A KEGG organism pathway
Organism: Streptomyces griseoaurantiacus (Prokaryotes > Bacteria > Actinomycetota > Streptomyces)
The steps and any description are KEGG's general ones. This genome's genes are matched to them by orthology.
Only part of this genome's gene assignments is listed here.

Reactions
Succinate + Quinone => Fumarate + Hydroquinone. Quinone + Succinate <=> Hydroquinone + Fumarate (R02164, EC 1.3.5.1). Catalysed by succinate dehydrogenase flavoprotein subunit: V9K83_03800.
Ubiquinone + NADH + H+ => Ubiquinol + NAD+. Ubiquinone + NADH + H+ + 4 H+ <=> Ubiquinol + NAD+ + 4 H+ (R11945, EC 7.1.1.2). Catalysed by NADH-quinone oxidoreductase subunit B: V9K83_13515, V9K83_13685; NADH-quinone oxidoreductase subunit D: V9K83_14280; NADH-quinone oxidoreductase subunit E: nuoE (V9K83_13670); NADH-quinone oxidoreductase subunit F: nuoF (V9K83_13665); NADH-quinone oxidoreductase subunit K: nuoK (V9K83_13490), nuoK (V9K83_13640); NADH-quinone oxidoreductase subunit N: V9K83_13475.

Other genes on the map
cydB (V9K83_16650): cytochrome bd ubiquinol oxidase subunit II [K00426; EC 7.1.1.7]
atpB (V9K83_09835): F-type H+-transporting ATPase subunit a [K02108]
V9K83_09825: F0F1 ATP synthase subunit B [K02109]
atpE (V9K83_09830): F-type H+-transporting ATPase subunit c [K02110]
atpA (V9K83_09815): F-type H+/Na+-transporting ATPase subunit alpha [K02111; EC 7.1.2.2, 7.2.2.1]
atpD (V9K83_09805): F-type H+/Na+-transporting ATPase subunit beta [K02112; EC 7.1.2.2, 7.2.2.1]
ctaD (V9K83_01900): cytochrome c oxidase subunit I [K02274; EC 7.1.1.9]
ctaD (V9K83_22770): cytochrome c oxidase subunit I [K02274; EC 7.1.1.9]
ctaD (V9K83_24150): cytochrome c oxidase subunit I [K02274; EC 7.1.1.9]
ctaD (V9K83_30060): cytochrome c oxidase subunit I [K02274; EC 7.1.1.9]
coxB (V9K83_24145): cytochrome c oxidase subunit II [K02275; EC 7.1.1.9]

This pathway is Oxidative phosphorylation - Streptomyces griseoaurantiacus.
KEGG pathway sgrs00190
Class: Metabolism > Energy metabolism

Modules complete in this genome
NADH:quinone oxidoreductase, prokaryotes (M00144)
Succinate dehydrogenase, prokaryotes (M00149)
Cytochrome c oxidase, prokaryotes (M00155)
F-type ATPase, prokaryotes and chloroplasts (M00157)
